A KEGG organism pathway
Organism: Necator americanus (New World hookworm) (Eukaryotes > Animals > other Ecdysozoa > Nematodes)
Projected from a reference pathway through KEGG orthologs, so not all of it need apply to this organism.

## Reactions
  (Glc)3 (GlcNAc)2 (Man)9 (PP-Dol)1 + Protein asparagine => Dolichyl diphosphate + (Glc)3 (GlcNAc)2 (Man)9 (Asn)1. Protein asparagine + G00008 <=> Dolichyl diphosphate + G00009 (R05976, EC 2.4.99.18). Catalysed by dolichyl-diphosphooligosaccharide---protein glycosyltransferase subunit 1 (ribophorin I): NECAME_10322; dolichyl-diphosphooligosaccharide---protein glycosyltransferase subunit 2 (ribophorin II): NECAME_03692; dolichyl-diphosphooligosaccharide---protein glycosyltransferase subunit DAD1/OST2: NECAME_00249; dolichyl-diphosphooligosaccharide---protein glycosyltransferase subunit DDOST/WBP1: NECAME_10306; dolichyl-diphosphooligosaccharide---protein glycosyltransferase subunit MAGT1/TUSC3: NECAME_07990.
  (GlcNAc)2 (Man)9 (Asn)1 => (GlcNAc)2 (Man)8 (Asn)1. H2O + G00011 <=> D-Mannose + G10694 (R06722, EC 3.2.1.209). Catalysed by endoplasmic reticulum Man9GlcNAc2 1,2-alpha-mannosidase: NECAME_15419.
  (GlcNAc)2 (Man)8 (Asn)1 => (GlcNAc)2 (Man)5 (Asn)1. G10694 + 3 H2O <=> G00012 + 3 D-Mannose (R12479, EC 3.2.1.113). Catalysed by mannosyl-oligosaccharide alpha-1,2-mannosidase: NECAME_05424.
  (GlcNAc)2 (Man)5 (Asn)1 => (GlcNAc)3 (Man)5 (Asn)1. UDP-N-acetyl-D-glucosamine + G00012 <=> UDP + G00013 (R05983, EC 2.4.1.101). Catalysed by alpha-1,3-mannosyl-glycoprotein beta-1,2-N-acetylglucosaminyltransferase: NECAME_05151.
  (GlcNAc)3 (Man)5 (Asn)1 => (GlcNAc)3 (Man)3 (Asn)1. G00013 + 2 H2O <=> G00014 + 2 alpha-D-Mannose (R05984, EC 3.2.1.114). Catalysed by alpha-mannosidase II: NECAME_08623, NECAME_08624.
  (GlcNAc)3 (Man)3 (Asn)1 => (GlcNAc)4 (Man)3 (Asn)1. UDP-N-acetyl-D-glucosamine + G00014 <=> UDP + G00015 (R05985, EC 2.4.1.143). Catalysed by alpha-1,6-mannosyl-glycoprotein beta-1,2-N-acetylglucosaminyltransferase: NECAME_07549.
  (GlcNAc)4 (Man)3 (Asn)1 => Core fucose. GDP-L-fucose + G00015 <=> GDP + Core fucose (R05988, EC 2.4.1.68). Catalysed by glycoprotein 6-alpha-L-fucosyltransferase: NECAME_03045.
  Core fucose => (Gal)2 (GlcNAc)4 (LFuc)1 (Man)3 (Asn)1. 2 UDP-D-galactose + Core fucose <=> 2 UDP + G00017 (R05989, EC 2.4.1.38). Catalysed by beta-1,4-galactosyltransferase 3: NECAME_07203, NECAME_17866.
  (GlcNAc)3 (Man)3 (Asn)1 => (GlcNAc)3 (LFuc)1 (Man)3 (Asn)1. GDP-L-fucose + G00014 <=> GDP + G10770 (R09319, EC 2.4.1.68). Catalysed by glycoprotein 6-alpha-L-fucosyltransferase: NECAME_03045.
  (Gal)1 (GlcNAc)3 (LFuc)1 (Man)3 (Asn)1 => (Gal)1 (GlcNAc)2 (LFuc)1 (Man)3 (Asn)1. G13057 + H2O <=> N-Acetyl-D-glucosamine + G13058 (R09323, EC 3.2.1.52). Catalysed by hexosaminidase: NECAME_17620.
  (Gal)1 (GlcNAc)2 (LFuc)1 (Man)3 (Asn)1 => (Gal)1 (GlcNAc)2 (LFuc)2 (Man)3 (Asn)1. GDP-L-fucose + G13058 <=> GDP + G13059 (R09324, EC 2.4.1.-). Catalysed by alpha-1,3-fucosyltransferase: NECAME_06034, NECAME_07575.
  UDP-N-acetyl-D-glucosamine + N-Acetyl-D-glucosaminyldiphosphodolichol <=> UDP + N,N'-Chitobiosyldiphosphodolichol (R05970, EC 2.4.1.141). Catalysed by beta-1,4-N-acetylglucosaminyltransferase: NECAME_19688; beta-1,4-N-acetylglucosaminyltransferase: NECAME_14713.
  GDP-D-mannose + N,N'-Chitobiosyldiphosphodolichol <=> GDP + G00003 (R05972, EC 2.4.1.142). Catalysed by beta-1,4-mannosyltransferase: NECAME_11542.
  GDP-D-mannose + G00003 <=> GDP + G00004 (R05973, EC 2.4.1.132). Catalysed by alpha-1,3/alpha-1,6-mannosyltransferase: NECAME_06664.
  UDP-N-acetyl-D-glucosamine + G00015 <=> UDP + G00020 (R05987, EC 2.4.1.145). Catalysed by alpha-1,3-mannosylglycoprotein beta-1,4-N-acetylglucosaminyltransferase A/B: NECAME_01301.
  G00005 + GDP-D-mannose <=> G10526 + GDP (R06127, EC 2.4.1.131). Catalysed by alpha-1,2-mannosyltransferase: NECAME_07229.
  G10526 + GDP-D-mannose <=> G00006 + GDP (R06128, EC 2.4.1.131). Catalysed by alpha-1,2-mannosyltransferase: NECAME_07229.
  GDP-D-mannose + G00004 <=> GDP + G00005 (R06238, EC 2.4.1.257). Catalysed by alpha-1,3/alpha-1,6-mannosyltransferase: NECAME_06664.
  Dolichyl phosphate D-mannose + G10596 <=> Dolichyl phosphate + G10597 (R06260, EC 2.4.1.260). Catalysed by alpha-1,6-mannosyltransferase: NECAME_10496.
  Dolichyl phosphate D-mannose + G10597 <=> Dolichyl phosphate + G00007 (R06261, EC 2.4.1.261). Catalysed by alpha-1,2-mannosyltransferase: NECAME_06760.

## Interactions and regulation (reference wiring, genes placed by orthology)
  Key: -> activation, -| inhibition, => induced expression, =| repressed expression, --- binding, -+- dissociation, ..> indirect effect, -/- lost interaction, ... state change.
  NECAME_15419 [MAN1B] is linked to NECAME_05424 [MAN1A_C] (relation type not given)
  NECAME_05424 [MAN1A_C] is linked to NECAME_05151 [MGAT1] (relation type not given)
  NECAME_05151 [MGAT1] is linked to NECAME_08623 [MAN2]/NECAME_08624 [MAN2] (relation type not given)
  NECAME_08623 [MAN2]/NECAME_08624 [MAN2] is linked to NECAME_07549 [MGAT2] (relation type not given)

## Compounds on the reference map, across all species
(GlcNAc)2 (Man)9 (Asn)1; (GlcNAc)2 (Man)5 (Asn)1; (GlcNAc)3 (Man)5 (Asn)1; (GlcNAc)3 (Man)3 (Asn)1; (GlcNAc)4 (Man)3 (Asn)1; Core fucose; (Gal)2 (GlcNAc)4 (LFuc)1 (Man)3 (Asn)1; (GlcNAc)4 (Man)3 (Xyl)1 (Asn)1; (GlcNAc)2 (Man)9 (Asn)1; (GlcNAc)3 (LFuc)2 (Man)3; (GlcNAc)2 (LFuc)1 (Man)3 (Xyl)1 (Asn)1; (GlcNAc)2 (Man)8 (Asn)1; (Gal)2 (GlcNAc)4 (LFuc)1 (Man)3 (Neu5Ac)2 (Asn)1; (GlcNAc)3 (LFuc)1 (Man)3 (Asn)1; (GlcNAc)2 (Man)10 (Asn)1; (GlcNAc)2 (LFuc)2 (Man)3 (Asn)1; (GalNAc)2 (GlcNAc)4 (LFuc)1 (Man)3 (Asn)1; (GlcNAc)2 (Man)13 (Asn)1; (GalNAc)2 (GlcNAc)4 (LFuc)1 (Man)3 (S)2 (Asn)1; (Gal)2 (GlcNAc)4 (LFuc)3 (Man)3 (Xyl)1 (Asn)1; (GlcNAc)2 (Man)15 (Asn)1; (GlcNAc)2 (Man)15 (Asn)1; (GlcNAc)2 (Man)19 (Asn)1; (GlcNAc)2 (Man)23 (Asn)1; (GlcNAc)2 (Man)24 (P)1 (Asn)1; (GlcNAc)2 (Man)31 (P)1 (Asn)1; (Gal)2 (GlcNAc)4 (LFuc)1 (Man)3 (Xyl)1 (Asn)1; (GlcNAc)4 (LFuc)1 (Man)3 (Xyl)1 (Asn)1; (Gal)1 (GlcNAc)3 (LFuc)1 (Man)3 (Asn)1; (Gal)1 (GlcNAc)2 (LFuc)1 (Man)3 (Asn)1; (Gal)1 (GlcNAc)2 (LFuc)2 (Man)3 (Asn)1

The pathway described above: Various types of N-glycan biosynthesis - Necator americanus (New World hookworm)
KEGG pathway nai00513
Class: Metabolism > Glycan biosynthesis and metabolism

## Related pathways
  N-Glycan biosynthesis
